Organism: Defluviitoga tunisiensis, genome GCF_000953715.1 (Thermotogota); 1 of 3 orthologous groups of one pathway present.

- LplA, Lipoate-protein ligase A (COG0095; EC 6.3.1.20): DTL3_RS01930 (WP_052670263.1, 256 aa)
  L-lysyl-[lipoyl-carrier protein] + (R)-lipoate + ATP = N(6)-[(R)-lipoyl]-L-lysyl-[lipoyl-carrier protein] + AMP + diphosphate + H(+)
Not found in this genome: LipA (COG0320), LipB (COG0321)

Pathway or system: Lipoate biosynthesis.
